L-lysine biosynthesis via DAP pathway in Jaminaea rosea

Class: Amino-acid biosynthesis. Proteins placed by automatic annotation (unreviewed entries).

Sub-pathway: (S)-tetrahydrodipicolinate from L-aspartate
Step 2 of 4: aspartate-semialdehyde dehydrogenase (EC 1.2.1.11). Genes: BDZ90DRAFT_216165 (A0A316UYZ6)
  L-aspartate 4-semialdehyde + phosphate + NADP(+) = 4-phospho-L-aspartate + NADPH + H(+) [RHEA:24284]
